Adenosylcobalamin biosynthesis in Heliorestis convoluta

Class: Cofactor biosynthesis. Proteins placed by automatic annotation (unreviewed entries).

Sub-pathway: cob(II)yrinate a,c-diamide from sirohydrochlorin (anaerobic route)
Step 6 of 10: cobalt-precorrin-5B (C(1))-methyltransferase (EC 2.1.1.195). Genes: cbiD (FTV88_0727, A0A5Q2N2V1)
  Co-precorrin-5B + S-adenosyl-L-methionine = Co-precorrin-6A + S-adenosyl-L-homocysteine [RHEA:26285]
Step 10 of 10: cobyrinate a,c-diamide synthase (glutamine-hydrolyzing) (EC 6.3.5.11). Genes: cbiA (FTV88_0713, A0A5Q2MY86)
  cob(II)yrinate + 2 L-glutamine + 2 ATP + 2 H2O = cob(II)yrinate a,c diamide + 2 L-glutamate + 2 ADP + 2 phosphate + 2 H(+) [RHEA:26289]

Sub-pathway: adenosylcobalamin from cob(II)yrinate a,c-diamide
Step 5 of 7: adenosylcobinamide-phosphate guanylyltransferase (EC 2.7.7.62); adenosylcobinamide kinase (EC 2.7.1.156). Genes: cobU (FTV88_0716, A0A5Q2MWK2)
  adenosylcob(III)inamide phosphate + GTP + H(+) = adenosylcob(III)inamide-GDP + diphosphate [RHEA:22712]
  adenosylcob(III)inamide + ATP = adenosylcob(III)inamide phosphate + ADP + H(+) [RHEA:15769]
  adenosylcob(III)inamide + GTP = adenosylcob(III)inamide phosphate + GDP + H(+) [RHEA:15765]
Step 7 of 7: adenosylcobinamide-GDP ribazoletransferase (EC 2.7.8.26). Genes: cobS (FTV88_0711, A0A5Q2MZJ1)
  alpha-ribazole + adenosylcob(III)inamide-GDP = adenosylcob(III)alamin + GMP + H(+) [RHEA:16049]
  alpha-ribazole 5'-phosphate + adenosylcob(III)inamide-GDP = adenosylcob(III)alamin 5'-phosphate + GMP + H(+) [RHEA:23560]

Not placed at a step:
Other members. Genes: cbiE (FTV88_0726, A0A5Q2MWL0), cobH (FTV88_0719, A0A5Q2MWV7), cobK (FTV88_0721, A0A5Q2MZK1), cobQ (FTV88_0715, A0A5Q2MZL7), FTV88_0725 (A0A5Q2MZM7), cobD (FTV88_0714, A0A5Q2N0T2), cobM (FTV88_0724, A0A5Q2N0U0), cobJ (FTV88_0722, A0A5Q2N3Q0), FTV88_2834 (A0A5Q2N4R0)
